Organism: Desulfolutivibrio sulfoxidireducens DSM 107105, genome GCF_013376475.1 (Thermodesulfobacteriota); 12 of 18 orthologous groups of one pathway present.

- GlpA, Glycerol-3-phosphate dehydrogenase (COG0578; EC 1.1.5.3): GD604_RS08920 (WP_176637481.1, 524 aa)
- GpsA, Glycerol-3-phosphate dehydrogenase (COG0240; EC 1.1.1.94): GD604_RS17985 (WP_176632762.1, 330 aa)
- GldA, Glycerol dehydrogenase (COG0371; EC 1.1.1.6): GD604_RS10265 (WP_176630881.1, 383 aa)
- Idi, Isopentenyldiphosphate isomerase (COG1443; EC 5.3.3.2): GD604_RS09920 (WP_176637551.1, 178 aa)
- LldD, Isopentenyl-diphosphate delta-isomerase (COG1304; EC 5.3.3.2): GD604_RS14415 (WP_176632113.1, 338 aa)
- Dxr, 1-deoxy-D-xylulose 5-phosphate reductoisomerase (COG0743; EC 1.1.1.267): GD604_RS02750 (WP_176630011.1, 440 aa)
- IspA, Geranylgeranyl pyrophosphate synthase (COG0142; EC 2.5.1.10): GD604_RS05110 (WP_176630418.1, 299 aa), GD604_RS14565 (WP_176632143.1, 322 aa)
- IspD, 2-C-methyl-D-erythritol 4-phosphate cytidylyltransferase (COG1211; EC 2.7.7.60): GD604_RS10470 (WP_176630849.1, 411 aa)
- IspE, 4-diphosphocytidyl-2-C-methyl-D-erythritol 2-phosphate synthase (COG1947; EC 2.7.1.148): GD604_RS10640 (WP_176630826.1, 295 aa)
- IspF, 2-C-methyl-D-erythritol 2,4-cyclodiphosphate synthase (COG0245; EC 4.6.1.12): GD604_RS10470 (WP_176630849.1, 411 aa)
- IspG, 4-hydroxy-3-methylbut-2-enyl diphosphate synthase IspG/GcpE (COG0821; EC 1.17.7.1;EC 1.17.7.3): GD604_RS13470 (WP_176637832.1, 368 aa)
- IspH, 4-Hydroxy-3-methylbut-2-enyl diphosphate reductase IspH (COG0761; EC 1.17.7.4): GD604_RS11740 (WP_176637694.1, 283 aa)
Not found in this genome: DAK1 (COG2376), PksG (COG3425), HMG1 (COG1257), ERG12 (COG1577), ERG8 (COG3890), MVD1 (COG3407)

Pathway or system: Isoprenoid biosynthesis.
